Organism: Aeromicrobium fastidiosum. Proteins placed by automatic annotation (unreviewed entries).

Sub-pathway: IMP from hypoxanthine
Step 1 of 1: hypoxanthine phosphoribosyltransferase (EC 2.4.2.8). Genes: hpt (ESP62_001800, A0A641ASU8)
  IMP + diphosphate = hypoxanthine + 5-phospho-alpha-D-ribose 1-diphosphate [RHEA:17973]
  GMP + diphosphate = guanine + 5-phospho-alpha-D-ribose 1-diphosphate [RHEA:25424]

Pathway: IMP biosynthesis via salvage pathway (purine metabolism) in Aeromicrobium fastidiosum.
